ecModel_batch_curated (Yeast-Species-GEMs, ec_Dekkera_bruxellensis_GEM): Glycolysis
Organism: Brettanomyces bruxellensis
118 reactions and 44 genes.

reaction | equation | compartment | EC | gene rule | PMID
r_0062: 3-methyl-2-oxobutanoate decarboxylase | 3-methyl-2-oxobutanoate + H+ => CO2 + isobutyraldehyde | cytoplasm | 4.1.1.-, 4.1.1.1, 4.1.1.43, 4.1.1.74 | A0A3F2Y4V8_DEKBR | -
r_0184: aldehyde dehydrogenase (isobutyl alcohol, NADP) | H+ + isobutyraldehyde + NADPH => isobutanol + NADP(+) | cytoplasm | 1.1.1.2 | A0A3F2Y6Q3_DEKBR or A0A3F2Y2F0_DEKBR | -
r_0173: aldehyde dehydrogenase (acetaldehyde, NADP) | acetaldehyde + H2O + NADP(+) => acetate + 2 H+ + NADPH | cytoplasm | 1.2.1.4 | Dekkera_bruxellensis@Seq_1901 or A0A3F2Y088_DEKBR or Dekkera_bruxellensis@Seq_5334 | -
arm_r_0112: acetyl-CoA synthetase (arm) | acetate + ATP + CoA => pmet_r_0112 | cytoplasm | - | A0A3F2Y0X7_DEKBR or A0A3F2Y4B7_DEKBR | -
r_0112No1: acetyl-CoA synthetase (No1) | pmet_r_0112 + 2.9551e-08 prot_A0A3F2Y0X7 => acetyl-CoA + AMP + diphosphate | cytoplasm | - | A0A3F2Y0X7_DEKBR | -
r_0112No2: acetyl-CoA synthetase (No2) | pmet_r_0112 + 2.9551e-08 prot_A0A3F2Y4B7 => acetyl-CoA + AMP + diphosphate | cytoplasm | - | A0A3F2Y4B7_DEKBR | -
r_0177: aldehyde dehydrogenase (indole-3-acetaldehyde, NADP) | H2O + indol-3-ylacetaldehyde + NADP(+) => 2 H+ + indole-3-acetate + NADPH | cytoplasm | 1.2.1.4 | Dekkera_bruxellensis@Seq_1901 or A0A3F2Y088_DEKBR or Dekkera_bruxellensis@Seq_5334 | -
arm_r_0182: aldehyde dehydrogenase (isobutyl alcohol, NAD) (arm) | H+ + isobutyraldehyde + NADH => pmet_r_0182 | cytoplasm | - | A0A3F2XYU1_DEKBR or A0A3F2XYX7_DEKBR or A0A3F2Y544_DEKBR or A0A3F2Y1W9_DEKBR | -
r_0182No1: aldehyde dehydrogenase (isobutyl alcohol, NAD) (No1) | 8.0515e-06 prot_A0A3F2XYU1 + pmet_r_0182 => isobutanol + NAD | cytoplasm | - | A0A3F2XYU1_DEKBR | -
r_0182No2: aldehyde dehydrogenase (isobutyl alcohol, NAD) (No2) | 8.0515e-06 prot_A0A3F2XYX7 + pmet_r_0182 => isobutanol + NAD | cytoplasm | - | A0A3F2XYX7_DEKBR | -
r_0182No3: aldehyde dehydrogenase (isobutyl alcohol, NAD) (No3) | 8.0515e-06 prot_A0A3F2Y544 + pmet_r_0182 => isobutanol + NAD | cytoplasm | - | A0A3F2Y544_DEKBR | -
r_0182No4: aldehyde dehydrogenase (isobutyl alcohol, NAD) (No4) | 8.0515e-06 prot_A0A3F2Y1W9 + pmet_r_0182 => isobutanol + NAD | cytoplasm | - | A0A3F2Y1W9_DEKBR | -
r_0064: 3-methyl-2-oxopentanoate decarboxylase | (S)-3-methyl-2-oxopentanoate + H+ => 2-methylbutanal + CO2 | cytoplasm | 4.1.1.-, 4.1.1.1, 4.1.1.43, 4.1.1.74 | A0A3F2Y4V8_DEKBR | -
r_0168: aldehyde dehydrogenase (2-methylbutanol, NADP) | 2-methylbutanal + H+ + NADPH => 2-methylbutanol + NADP(+) | cytoplasm | 1.1.1.-, 1.1.1.2 | A0A3F2Y6Q3_DEKBR or A0A3F2Y4U5_DEKBR or A0A3F2Y2F0_DEKBR | -
arm_r_0166: aldehyde dehydrogenase (2-methylbutanol, NAD) (arm) | 2-methylbutanal + H+ + NADH => pmet_r_0166 | cytoplasm | - | A0A3F2XYU1_DEKBR or A0A3F2XYX7_DEKBR or A0A3F2Y544_DEKBR or A0A3F2Y1W9_DEKBR | -
r_0166No1: aldehyde dehydrogenase (2-methylbutanol, NAD) (No1) | pmet_r_0166 + 8.0515e-06 prot_A0A3F2XYU1 => 2-methylbutanol + NAD | cytoplasm | - | A0A3F2XYU1_DEKBR | -
r_0166No2: aldehyde dehydrogenase (2-methylbutanol, NAD) (No2) | pmet_r_0166 + 8.0515e-06 prot_A0A3F2XYX7 => 2-methylbutanol + NAD | cytoplasm | - | A0A3F2XYX7_DEKBR | -
r_0166No3: aldehyde dehydrogenase (2-methylbutanol, NAD) (No3) | pmet_r_0166 + 8.0515e-06 prot_A0A3F2Y544 => 2-methylbutanol + NAD | cytoplasm | - | A0A3F2Y544_DEKBR | -
r_0166No4: aldehyde dehydrogenase (2-methylbutanol, NAD) (No4) | pmet_r_0166 + 8.0515e-06 prot_A0A3F2Y1W9 => 2-methylbutanol + NAD | cytoplasm | - | A0A3F2Y1W9_DEKBR | -
r_0072: 4-methyl-2-oxopentanoate decarboxylase | 4-methyl-2-oxopentanoate + H+ => 3-methylbutanal + CO2 | cytoplasm | 4.1.1.- | A0A3F2Y4V8_DEKBR | -
r_0181: aldehyde dehydrogenase (isoamyl alcohol, NADP) | 3-methylbutanal + H+ + NADPH => isoamylol + NADP(+) | cytoplasm | 1.1.1.2 | A0A3F2Y6Q3_DEKBR or A0A3F2Y2F0_DEKBR | -
arm_r_0179: aldehyde dehydrogenase (isoamyl alcohol, NAD) (arm) | 3-methylbutanal + H+ + NADH => pmet_r_0179 | cytoplasm | - | A0A3F2XYU1_DEKBR or A0A3F2XYX7_DEKBR or A0A3F2Y544_DEKBR or A0A3F2Y1W9_DEKBR | -
r_0179No1: aldehyde dehydrogenase (isoamyl alcohol, NAD) (No1) | 8.0515e-06 prot_A0A3F2XYU1 + pmet_r_0179 => isoamylol + NAD | cytoplasm | - | A0A3F2XYU1_DEKBR | -
r_0179No2: aldehyde dehydrogenase (isoamyl alcohol, NAD) (No2) | 8.0515e-06 prot_A0A3F2XYX7 + pmet_r_0179 => isoamylol + NAD | cytoplasm | - | A0A3F2XYX7_DEKBR | -
r_0179No3: aldehyde dehydrogenase (isoamyl alcohol, NAD) (No3) | 8.0515e-06 prot_A0A3F2Y544 + pmet_r_0179 => isoamylol + NAD | cytoplasm | - | A0A3F2Y544_DEKBR | -
r_0179No4: aldehyde dehydrogenase (isoamyl alcohol, NAD) (No4) | 8.0515e-06 prot_A0A3F2Y1W9 + pmet_r_0179 => isoamylol + NAD | cytoplasm | - | A0A3F2Y1W9_DEKBR | -
r_0165: mitochondrial alcohol dehydrogenase | acetaldehyde + H+ + NADH => ethanol + NAD | mitochondrion | 1.1.1.1 | A0A3F2XYU1_DEKBR or A0A3F2Y544_DEKBR or A0A3F2Y1W9_DEKBR | -
r_0167: aldehyde dehydrogenase (2-methylbutanol, NAD) | 2-methylbutanal + H+ + NADH => 2-methylbutanol + NAD | mitochondrion | 1.1.1.1 | A0A3F2XYU1_DEKBR or A0A3F2Y544_DEKBR or A0A3F2Y1W9_DEKBR | -
r_0170: aldehyde dehydrogenase (2-phenylethanol, NAD) | H+ + NADH + phenylacetaldehyde => 2-phenylethanol + NAD | mitochondrion | 1.1.1.1 | A0A3F2XYU1_DEKBR or A0A3F2Y544_DEKBR or A0A3F2Y1W9_DEKBR | -
r_0171: aldehyde dehydrogenase (2-phenylethanol, NADP) | H+ + NADPH + phenylacetaldehyde => 2-phenylethanol + NADP(+) | cytoplasm | 1.1.1.2 | A0A3F2Y6Q3_DEKBR or A0A3F2Y2F0_DEKBR | -
r_0172: aldehyde dehydrogenase (3-aminopropanal, NAD) | 3-aminopropanal + H2O + NAD => beta-alanine + 2 H+ + NADH | cytoplasm | 1.2.1.3 | A0A3F2Y8B2_DEKBR or Dekkera_bruxellensis@Seq_3524 or A0A3F2Y1N1_DEKBR or A0A3F2Y0B8_DEKBR | -
r_0174: aldehyde dehydrogenase (acetylaldehyde, NAD) | acetaldehyde + H2O + NAD => acetate + 2 H+ + NADH | mitochondrion | 1.2.1.5 | Dekkera_bruxellensis@Seq_1901 or A0A3F2Y088_DEKBR or Dekkera_bruxellensis@Seq_5334 | -
arm_r_0113: acetyl-CoA synthetase (arm) | acetate + ATP + CoA => pmet_r_0113 | mitochondrion | - | A0A3F2Y0X7_DEKBR or A0A3F2Y4B7_DEKBR | -
r_0113No1: acetyl-CoA synthetase (No1) | 2.9551e-08 prot_A0A3F2Y0X7 [cytoplasm] + pmet_r_0113 [mitochondrion] => acetyl-CoA [mitochondrion] + AMP [mitochondrion] + diphosphate [mitochondrion] | several | - | A0A3F2Y0X7_DEKBR | -
r_0113No2: acetyl-CoA synthetase (No2) | 2.9551e-08 prot_A0A3F2Y4B7 [cytoplasm] + pmet_r_0113 [mitochondrion] => acetyl-CoA [mitochondrion] + AMP [mitochondrion] + diphosphate [mitochondrion] | several | - | A0A3F2Y4B7_DEKBR | -
r_0175: aldehyde dehydrogenase (acetylaldehyde, NADP) | acetaldehyde + H2O + NADP(+) => acetate + 2 H+ + NADPH | mitochondrion | 1.2.1.5 | Dekkera_bruxellensis@Seq_1901 or A0A3F2Y088_DEKBR or Dekkera_bruxellensis@Seq_5334 | -
r_0176: aldehyde dehydrogenase (indole-3-acetaldehyde, NAD) | H2O + indol-3-ylacetaldehyde + NAD => 2 H+ + indole-3-acetate + NADH | mitochondrion | 1.2.1.5 | Dekkera_bruxellensis@Seq_1901 or A0A3F2Y088_DEKBR or Dekkera_bruxellensis@Seq_5334 | -
r_0178: aldehyde dehydrogenase (indole-3-acetaldehyde, NADP) | H2O + indol-3-ylacetaldehyde + NADP(+) => 2 H+ + indole-3-acetate + NADPH | mitochondrion | 1.2.1.5 | Dekkera_bruxellensis@Seq_1901 or A0A3F2Y088_DEKBR or Dekkera_bruxellensis@Seq_5334 | -
r_0180: aldehyde dehydrogenase (isoamyl alcohol, NAD) | 3-methylbutanal + H+ + NADH => isoamylol + NAD | mitochondrion | 1.1.1.1 | A0A3F2XYU1_DEKBR or A0A3F2Y544_DEKBR or A0A3F2Y1W9_DEKBR | -
r_0183: aldehyde dehydrogenase (isobutyl alcohol, NAD) | H+ + isobutyraldehyde + NADH => isobutanol + NAD | mitochondrion | 1.1.1.1 | A0A3F2XYU1_DEKBR or A0A3F2Y544_DEKBR or A0A3F2Y1W9_DEKBR | -
r_0185: aldehyde dehydrogenase (phenylacetaldehyde, NAD) | H2O + NAD + phenylacetaldehyde => 2 H+ + NADH + phenylacetic acid | cytoplasm | 1.2.1.3 | A0A3F2Y8B2_DEKBR or A0A3F2Y1N1_DEKBR or A0A3F2Y0B8_DEKBR | -
r_0187: aldehyde dehydrogenase (tryptophol, NAD) | H+ + indol-3-ylacetaldehyde + NADH => NAD + tryptophol | mitochondrion | 1.1.1.1 | A0A3F2XYU1_DEKBR or A0A3F2Y544_DEKBR or A0A3F2Y1W9_DEKBR | -
r_0201: Aminobutyraldehyde dehydrogenase | 4-aminobutanal + H2O + NAD => gamma-aminobutyrate + 2 H+ + NADH | mitochondrion | 1.2.1.5 | Dekkera_bruxellensis@Seq_1901 or A0A3F2Y088_DEKBR or Dekkera_bruxellensis@Seq_5334 | -
r_0567: indole-3-pyruvate decarboxylase | H+ + indole-3-pyruvate => CO2 + indol-3-ylacetaldehyde | cytoplasm | 4.1.1.-, 4.1.1.1, 4.1.1.43, 4.1.1.74 | A0A3F2Y4V8_DEKBR | -
arm_r_0186: aldehyde dehydrogenase (tryptophol, NAD) (arm) | H+ + indol-3-ylacetaldehyde + NADH => pmet_r_0186 | cytoplasm | - | A0A3F2XYU1_DEKBR or A0A3F2XYX7_DEKBR or A0A3F2Y544_DEKBR or A0A3F2Y1W9_DEKBR | -
r_0186No1: aldehyde dehydrogenase (tryptophol, NAD) (No1) | 8.0515e-06 prot_A0A3F2XYU1 + pmet_r_0186 => NAD + tryptophol | cytoplasm | - | A0A3F2XYU1_DEKBR | -
r_0186No2: aldehyde dehydrogenase (tryptophol, NAD) (No2) | 8.0515e-06 prot_A0A3F2XYX7 + pmet_r_0186 => NAD + tryptophol | cytoplasm | - | A0A3F2XYX7_DEKBR | -
r_0186No3: aldehyde dehydrogenase (tryptophol, NAD) (No3) | 8.0515e-06 prot_A0A3F2Y544 + pmet_r_0186 => NAD + tryptophol | cytoplasm | - | A0A3F2Y544_DEKBR | -
r_0186No4: aldehyde dehydrogenase (tryptophol, NAD) (No4) | 8.0515e-06 prot_A0A3F2Y1W9 + pmet_r_0186 => NAD + tryptophol | cytoplasm | - | A0A3F2Y1W9_DEKBR | -
r_0884: phosphoenolpyruvate carboxykinase | ATP + oxaloacetate => ADP + CO2 + phosphoenolpyruvate | cytoplasm | 4.1.1.49 | A0A3F2Y9C1_DEKBR | -
r_0962: pyruvate kinase | ADP + H+ + phosphoenolpyruvate => ATP + pyruvate | cytoplasm | 2.7.1.40 | Dekkera_bruxellensis@Seq_5579 | -
r_0959: pyruvate decarboxylase | H+ + pyruvate => acetaldehyde + CO2 | cytoplasm | 4.1.1.-, 4.1.1.1, 4.1.1.43, 4.1.1.74 | A0A3F2Y4V8_DEKBR | -
r_0095: acetaldehyde condensation | 2 acetaldehyde => (R)-acetoin | cytoplasm | 4.1.1.-, 4.1.1.1, 4.1.1.43, 4.1.1.74 | A0A3F2Y4V8_DEKBR | -
r_0960: pyruvate decarboxylase (acetoin-forming) | acetaldehyde + H+ + pyruvate => (R)-acetoin + CO2 | cytoplasm | 4.1.1.-, 4.1.1.1, 4.1.1.43, 4.1.1.74 | A0A3F2Y4V8_DEKBR | -
r_2115: alcohol dehydrogenase, (acetaldehyde to ethanol) | acetaldehyde + H+ + NADH => ethanol + NAD | cytoplasm | 1.1.1.1 | A0A3F2XYU1_DEKBR or A0A3F2Y544_DEKBR or A0A3F2Y1W9_DEKBR | -
r_0163: alcohol dehydrogenase (ethanol to acetaldehyde) | ethanol + NAD => acetaldehyde + H+ + NADH | cytoplasm | 1.1.1.1 | A0A3F2XYU1_DEKBR or A0A3F2Y544_DEKBR or A0A3F2Y1W9_DEKBR | -
r_2116: acetaldehyde dehydrogenase | acetaldehyde + H2O + NAD => acetate + H+ + NADH | cytoplasm | 1.2.1.3 | A0A3F2Y8B2_DEKBR or Dekkera_bruxellensis@Seq_1901 or A0A3F2Y088_DEKBR or Dekkera_bruxellensis@Seq_3524 or A0A3F2Y1N1_DEKBR or Dekkera_bruxellensis@Seq_5334 or A0A3F2Y0B8_DEKBR | -
r_0366_REV: enolase (reversible) | H2O + phosphoenolpyruvate => 2-phospho-D-glyceric acid | cytoplasm | 4.2.1.11 | A0A3F2XYX3_DEKBR | -
r_0366: enolase | 2-phospho-D-glyceric acid => H2O + phosphoenolpyruvate | cytoplasm | 4.2.1.11 | A0A3F2XYX3_DEKBR | -
arm_r_0893_REV: phosphoglycerate mutase (reversible) (arm) | 2-phospho-D-glyceric acid => pmet_r_0893_REV | cytoplasm | - | A0A3F2Y364_DEKBR or A0A3F2Y365_DEKBR | -
r_0893_REVNo1: phosphoglycerate mutase (reversible) (No1) | 8.6806e-08 prot_A0A3F2Y364 + pmet_r_0893_REV => 3-phosphonato-D-glycerate(3-) | cytoplasm | - | A0A3F2Y364_DEKBR | -
arm_r_0893: phosphoglycerate mutase (arm) | 3-phosphonato-D-glycerate(3-) => pmet_r_0893 | cytoplasm | - | A0A3F2Y364_DEKBR or A0A3F2Y365_DEKBR | -
r_0893No1: phosphoglycerate mutase (No1) | pmet_r_0893 + 8.6806e-08 prot_A0A3F2Y364 => 2-phospho-D-glyceric acid | cytoplasm | - | A0A3F2Y364_DEKBR | -
r_0893No2: phosphoglycerate mutase (No2) | 8.6806e-08 prot_A0A3F2Y365 + pmet_r_0893 => 2-phospho-D-glyceric acid | cytoplasm | - | A0A3F2Y365_DEKBR | -
r_0892_REVNo1: phosphoglycerate kinase (reversible) (No1) | 3-phosphonato-D-glycerate(3-) + ATP + 3.0325e-07 prot_A0A3F2Y7R7 => 1,3-bisphospho-D-glycerate + ADP | cytoplasm | - | A0A3F2Y7R7_DEKBR | -
r_0356No1: diphosphoglyceromutase (No1) | 1,3-bisphospho-D-glycerate + 8.6806e-08 prot_A0A3F2Y365 => 2,3-bisphospho-D-glyceric acid + H+ | cytoplasm | - | A0A3F2Y365_DEKBR | -
r_0356_REVNo1: diphosphoglyceromutase (reversible) (No1) | 2,3-bisphospho-D-glyceric acid + H+ + 8.6806e-08 prot_A0A3F2Y365 => 1,3-bisphospho-D-glycerate | cytoplasm | - | A0A3F2Y365_DEKBR | -
r_0892No1: phosphoglycerate kinase (No1) | 1,3-bisphospho-D-glycerate + ADP + 1.055e-07 prot_A0A3F2Y7R7 => 3-phosphonato-D-glycerate(3-) + ATP | cytoplasm | - | A0A3F2Y7R7_DEKBR | -
r_0486_REVNo1: glyceraldehyde-3-phosphate dehydrogenase (reversible) (No1) | 1,3-bisphospho-D-glycerate + H+ + NADH + 3.7742e-06 prot_A0A3F2Y7B1 => glyceraldehyde 3-phosphate + NAD + phosphate | cytoplasm | - | A0A3F2Y7B1_DEKBR | -
r_0486No1: glyceraldehyde-3-phosphate dehydrogenase (No1) | glyceraldehyde 3-phosphate + NAD + phosphate + 6.2846e-07 prot_A0A3F2Y7B1 => 1,3-bisphospho-D-glycerate + H+ + NADH | cytoplasm | - | A0A3F2Y7B1_DEKBR | -
r_0450_REVNo1: fructose-bisphosphate aldolase (reversible) (No1) | dihydroxyacetone phosphate + glyceraldehyde 3-phosphate + 0.13889 prot_A0A3F2Y9V2 => D-fructose 1,6-bisphosphate | cytoplasm | - | A0A3F2Y9V2_DEKBR | -
r_0449: fructose-bisphosphatase | D-fructose 1,6-bisphosphate + H2O => D-fructose 6-phosphate + phosphate | cytoplasm | 3.1.3.11 | A0A3F2Y290_DEKBR | -
arm_r_0886: phosphofructokinase (arm) | ATP + D-fructose 6-phosphate => pmet_r_0886 | cytoplasm | - | A0A3F2Y005_DEKBR or A0A3F2XXQ1_DEKBR | -
r_0886No1: phosphofructokinase (No1) | pmet_r_0886 + 7.7809e-07 prot_A0A3F2Y005 => ADP + D-fructose 1,6-bisphosphate + H+ | cytoplasm | - | A0A3F2Y005_DEKBR | -
r_0450No1: fructose-bisphosphate aldolase (No1) | D-fructose 1,6-bisphosphate + 4.3066e-06 prot_A0A3F2Y9V2 => dihydroxyacetone phosphate + glyceraldehyde 3-phosphate | cytoplasm | - | A0A3F2Y9V2_DEKBR | -
r_1054No1: triose-phosphate isomerase (No1) | dihydroxyacetone phosphate + 3.4722e-07 prot_A0A3F2Y7F9 => glyceraldehyde 3-phosphate | cytoplasm | - | TPI1 | -
r_1054_REVNo1: triose-phosphate isomerase (reversible) (No1) | glyceraldehyde 3-phosphate + 1.7944e-10 prot_A0A3F2Y7F9 => dihydroxyacetone phosphate | cytoplasm | - | TPI1 | -
r_0322_REVNo1: D-fructose 1-phosphate D-glyceraldehyde-3-phosphate-lyase (reversible) (No1) | D-glyceraldehyde + dihydroxyacetone phosphate + 0.13889 prot_A0A3F2Y9V2 => D-fructose 1-phosphate | cytoplasm | - | A0A3F2Y9V2_DEKBR | -
r_0322No1: D-fructose 1-phosphate D-glyceraldehyde-3-phosphate-lyase (No1) | D-fructose 1-phosphate + 4.5687e-05 prot_A0A3F2Y9V2 => D-glyceraldehyde + dihydroxyacetone phosphate | cytoplasm | - | A0A3F2Y9V2_DEKBR | -
r_0990_REVNo1: sedoheptulose 1,7-bisphosphate D-glyceraldehyde-3-phosphate-lyase (reversible) (No1) | D-erythrose 4-phosphate + dihydroxyacetone phosphate + 0.13889 prot_A0A3F2Y9V2 => sedoheptulose 1,7-bisphosphate | cytoplasm | - | A0A3F2Y9V2_DEKBR | -
r_2126: sedoheptulose bisphosphatase | sedoheptulose 1,7-bisphosphate => phosphate + sedoheptulose 7-phosphate | cytoplasm | 3.1.3.37 | A0A3F2Y5J8_DEKBR | -
arm_r_0887: phosphofructokinase (s7p) (arm) | ATP + sedoheptulose 7-phosphate => pmet_r_0887 | cytoplasm | - | A0A3F2Y005_DEKBR or A0A3F2XXQ1_DEKBR | -
r_0887No1: phosphofructokinase (s7p) (No1) | 7.7809e-07 prot_A0A3F2Y005 + pmet_r_0887 => ADP + H+ + sedoheptulose 1,7-bisphosphate | cytoplasm | - | A0A3F2Y005_DEKBR | -
r_0990No1: sedoheptulose 1,7-bisphosphate D-glyceraldehyde-3-phosphate-lyase (No1) | sedoheptulose 1,7-bisphosphate + 0.092593 prot_A0A3F2Y9V2 => D-erythrose 4-phosphate + dihydroxyacetone phosphate | cytoplasm | - | A0A3F2Y9V2_DEKBR | -
r_0887No2: phosphofructokinase (s7p) (No2) | 7.7809e-07 prot_A0A3F2XXQ1 + pmet_r_0887 => ADP + H+ + sedoheptulose 1,7-bisphosphate | cytoplasm | - | A0A3F2XXQ1_DEKBR | -
r_0886No2: phosphofructokinase (No2) | pmet_r_0886 + 7.7809e-07 prot_A0A3F2XXQ1 => ADP + D-fructose 1,6-bisphosphate + H+ | cytoplasm | - | A0A3F2XXQ1_DEKBR | -
r_0467_REVNo1: glucose-6-phosphate isomerase (reversible) (No1) | D-fructose 6-phosphate + 4.2735e-07 prot_A0A3F2Y746 => D-glucose 6-phosphate | cytoplasm | - | A0A3F2Y746_DEKBR | -
r_0888: phosphoglucomutase | D-glucose 6-phosphate => D-glucose 1-phosphate | cytoplasm | 5.4.2.2 | A0A3F2Y1L3_DEKBR | -
r_0888_REV: phosphoglucomutase (reversible) | D-glucose 1-phosphate => D-glucose 6-phosphate | cytoplasm | 5.4.2.2 | A0A3F2Y1L3_DEKBR | -
r_0467No1: glucose-6-phosphate isomerase (No1) | D-glucose 6-phosphate + 1.0046e-07 prot_A0A3F2Y746 => D-fructose 6-phosphate | cytoplasm | - | A0A3F2Y746_DEKBR | -
r_0893_REVNo2: phosphoglycerate mutase (reversible) (No2) | 8.6806e-08 prot_A0A3F2Y365 + pmet_r_0893_REV => 3-phosphonato-D-glycerate(3-) | cytoplasm | - | A0A3F2Y365_DEKBR | -
arm_r_0114: acetyl-CoA synthetase nuclear (arm) | acetate + ATP + CoA => pmet_r_0114 | nucleus | - | A0A3F2Y0X7_DEKBR or A0A3F2Y4B7_DEKBR | -
r_0114No1: acetyl-CoA synthetase nuclear (No1) | 2.9551e-08 prot_A0A3F2Y0X7 [cytoplasm] + pmet_r_0114 [nucleus] => acetyl-CoA [nucleus] + AMP [nucleus] + diphosphate [nucleus] | several | - | A0A3F2Y0X7_DEKBR | -
r_0114No2: acetyl-CoA synthetase nuclear (No2) | 2.9551e-08 prot_A0A3F2Y4B7 [cytoplasm] + pmet_r_0114 [nucleus] => acetyl-CoA [nucleus] + AMP [nucleus] + diphosphate [nucleus] | several | - | A0A3F2Y4B7_DEKBR | -
arm_r_0169: aldehyde dehydrogenase (2-phenylethanol, NAD) (arm) | H+ + NADH + phenylacetaldehyde => pmet_r_0169 | cytoplasm | - | A0A3F2XYU1_DEKBR or A0A3F2XYX7_DEKBR or A0A3F2Y544_DEKBR or A0A3F2Y1W9_DEKBR | -
r_0169No1: aldehyde dehydrogenase (2-phenylethanol, NAD) (No1) | 8.0515e-06 prot_A0A3F2XYU1 + pmet_r_0169 => 2-phenylethanol + NAD | cytoplasm | - | A0A3F2XYU1_DEKBR | -
r_0169No2: aldehyde dehydrogenase (2-phenylethanol, NAD) (No2) | 8.0515e-06 prot_A0A3F2XYX7 + pmet_r_0169 => 2-phenylethanol + NAD | cytoplasm | - | A0A3F2XYX7_DEKBR | -
r_0169No3: aldehyde dehydrogenase (2-phenylethanol, NAD) (No3) | 8.0515e-06 prot_A0A3F2Y544 + pmet_r_0169 => 2-phenylethanol + NAD | cytoplasm | - | A0A3F2Y544_DEKBR | -
r_0169No4: aldehyde dehydrogenase (2-phenylethanol, NAD) (No4) | 8.0515e-06 prot_A0A3F2Y1W9 + pmet_r_0169 => 2-phenylethanol + NAD | cytoplasm | - | A0A3F2Y1W9_DEKBR | -
r_0443No1: formaldehyde dehydrogenase (No1) | formaldehyde + glutathione + NAD + 0.0010404 prot_A0A3F2XYX7 => H+ + NADH + S-formylglutathione | cytoplasm | - | A0A3F2XYX7_DEKBR | -
arm_r_0533: hexokinase (D-fructose:ATP) (arm) | ATP + D-fructose => pmet_r_0533 | cytoplasm | - | A0A3F2YAF6_DEKBR or A0A3F2Y4Q4_DEKBR | -
r_0533No1: hexokinase (D-fructose:ATP) (No1) | pmet_r_0533 + 3.1222e-08 prot_A0A3F2YAF6 => ADP + D-fructose 6-phosphate + H+ | cytoplasm | - | A0A3F2YAF6_DEKBR | -
r_0533No2: hexokinase (D-fructose:ATP) (No2) | pmet_r_0533 + 3.1222e-08 prot_A0A3F2Y4Q4 => ADP + D-fructose 6-phosphate + H+ | cytoplasm | - | A0A3F2Y4Q4_DEKBR | -
arm_r_0534: hexokinase (D-glucose:ATP) (arm) | ATP + D-glucose => pmet_r_0534 | cytoplasm | - | A0A3F2YAF6_DEKBR or A0A3F2XYW0_DEKBR or A0A3F2Y4Q4_DEKBR | -
r_0534No1: hexokinase (D-glucose:ATP) (No1) | 1.8618e-07 prot_A0A3F2YAF6 + pmet_r_0534 => ADP + D-glucose 6-phosphate + H+ | cytoplasm | - | A0A3F2YAF6_DEKBR | -
r_0534No2: hexokinase (D-glucose:ATP) (No2) | pmet_r_0534 + 1.8618e-07 prot_A0A3F2XYW0 => ADP + D-glucose 6-phosphate + H+ | cytoplasm | - | A0A3F2XYW0_DEKBR | -
r_0534No3: hexokinase (D-glucose:ATP) (No3) | 1.8618e-07 prot_A0A3F2Y4Q4 + pmet_r_0534 => ADP + D-glucose 6-phosphate + H+ | cytoplasm | - | A0A3F2Y4Q4_DEKBR | -
arm_r_0535: hexokinase (D-mannose:ATP) (arm) | ATP + D-mannose => pmet_r_0535 | cytoplasm | - | A0A3F2YAF6_DEKBR or A0A3F2Y4Q4_DEKBR | -
r_0535No1: hexokinase (D-mannose:ATP) (No1) | 1.8618e-07 prot_A0A3F2YAF6 + pmet_r_0535 => ADP + D-mannose 6-phosphate + H+ | cytoplasm | - | A0A3F2YAF6_DEKBR | -
r_0535No2: hexokinase (D-mannose:ATP) (No2) | 1.8618e-07 prot_A0A3F2Y4Q4 + pmet_r_0535 => ADP + D-mannose 6-phosphate + H+ | cytoplasm | - | A0A3F2Y4Q4_DEKBR | -
r_0961No1: pyruvate dehydrogenase (No1) | CoA [mitochondrion] + NAD [mitochondrion] + pyruvate [mitochondrion] + 5.7156e-07 prot_A0A3F2Y993 [cytoplasm] + 5.7156e-07 prot_A0A3F2XY33 [cytoplasm] + 5.7156e-07 prot_A0A3F2Y1T9 [cytoplasm] + 5.7156e-07 prot_A0A3F2Y5M0 [cytoplasm] + 5.7156e-07 prot_A0A3F2YAC7 [cytoplasm] => acetyl-CoA [mitochondrion] + CO2 [mitochondrion] + NADH [mitochondrion] | several | - | A0A3F2Y5M0_DEKBR and A0A3F2YAC7_DEKBR and A0A3F2Y993_DEKBR and A0A3F2XY33_DEKBR and A0A3F2Y1T9_DEKBR | -
r_0907: phosphopentomutase | alpha-D-ribose 1-phosphate(2-) => ribose-5-phosphate | cytoplasm | 5.4.2.2, 5.4.2.7 | A0A3F2Y1L3_DEKBR or A0A3F2Y7F2_DEKBR | -
r_0907_REV: phosphopentomutase (reversible) | ribose-5-phosphate => alpha-D-ribose 1-phosphate(2-) | cytoplasm | 5.4.2.2, 5.4.2.7 | A0A3F2Y1L3_DEKBR or A0A3F2Y7F2_DEKBR | -
r_1070: UDPglucose 4-epimerase | UDP-D-glucose => UDP-D-galactose | cytoplasm | 5.1.3.2, 5.1.3.3 | Dekkera_bruxellensis@Seq_4119 | -
r_1070_REV: UDPglucose 4-epimerase (reversible) | UDP-D-galactose => UDP-D-glucose | cytoplasm | 5.1.3.2, 5.1.3.3 | Dekkera_bruxellensis@Seq_4119 | -
r_0505No1: glycine-cleavage complex (lipoamide) (No1) | dihydrolipoamide [mitochondrion] + NAD [mitochondrion] + 3.0899e-07 prot_A0A3F2XZK2 [cytoplasm] + 3.0899e-07 prot_A0A3F2Y5R0 [cytoplasm] + 3.0899e-07 prot_A0A3F2Y993 [cytoplasm] => H+ [mitochondrion] + lipoamide [mitochondrion] + NADH [mitochondrion] | several | - | A0A3F2XZK2_DEKBR and A0A3F2Y993_DEKBR and A0A3F2Y5R0_DEKBR | -
r_0832No1: oxoglutarate dehydrogenase (lipoamide) (No1) | 2-oxoglutarate [mitochondrion] + H+ [mitochondrion] + lipoamide [mitochondrion] + 4.2801e-07 prot_A0A3F2XZK2 [cytoplasm] + 4.2801e-07 prot_A0A3F2Y5R0 [cytoplasm] + 4.2801e-07 prot_A0A3F2Y993 [cytoplasm] => CO2 [mitochondrion] + S(8)-succinyldihydrolipoamide [mitochondrion] | several | - | A0A3F2XZK2_DEKBR and A0A3F2Y993_DEKBR and A0A3F2Y5R0_DEKBR | -
r_0831No1: oxoglutarate dehydrogenase (dihydrolipoamide S-succinyltransferase) (No1) | CoA [mitochondrion] + S(8)-succinyldihydrolipoamide [mitochondrion] + 3.0899e-07 prot_A0A3F2XZK2 [cytoplasm] + 3.0899e-07 prot_A0A3F2Y5R0 [cytoplasm] + 3.0899e-07 prot_A0A3F2Y993 [cytoplasm] => dihydrolipoamide [mitochondrion] + succinyl-CoA [mitochondrion] | several | - | A0A3F2XZK2_DEKBR and A0A3F2Y993_DEKBR and A0A3F2Y5R0_DEKBR | -